3',5'-cyclic AMP degradation in Elysia chlorotica

Class: Purine metabolism. Proteins placed by automatic annotation (unreviewed entries).

Other members. Genes: EGW08_000316 (A0A3S1A239)
